Organism: Escherichia coli O127:H6 str. E2348/69. Proteins placed by automatic annotation (unreviewed entries).

Sub-pathway: KDO(2)-lipid A from CMP-3-deoxy-D-manno-octulosonate and lipid IV(A)
Step 3 of 4: Kdo2-lipid IVA acyltransferase (EC 2.3.1.241). Genes: lpxL (E2348C_1144, B7UP68)
  dodecanoyl-[ACP] + alpha-Kdo-(2->4)-alpha-Kdo-(2->6)-lipid IVA (E. coli) = alpha-Kdo-(2->4)-alpha-Kdo-(2->6)-(dodecanoyl)-lipid IVA (E. coli) + holo-[ACP] [RHEA:28442]
Step 4 of 4: acyl-Kdo2-lipid IVA acyltransferase (EC 2.3.1.243). Genes: lpxM (E2348C_1980, B7USN2)
  alpha-Kdo-(2->4)-alpha-Kdo-(2->6)-(dodecanoyl)-lipid IVA (E. coli) + tetradecanoyl-[ACP] = alpha-Kdo-(2->4)-alpha-Kdo-(2->6)-lipid A (E. coli) + holo-[ACP] [RHEA:28438]

Pathway: KDO(2)-lipid A biosynthesis (glycolipid biosynthesis) in Escherichia coli O127:H6 str. E2348/69.
